Other glycan degradation - Gemmatimonas groenlandica
KEGG pathway ggr00511
Organism: Gemmatimonas groenlandica (Prokaryotes > Bacteria > Gemmatimonadota > Gemmatimonas)
Genes are placed on KEGG's reference pathway by orthology. The organism may not use every step.
Only part of this genome's gene assignments is listed here.
Class: Metabolism > Glycan biosynthesis and metabolism

[Genes]
* HKW67_00810: alpha-L-fucosidase [K01206; EC 3.2.1.51]
* HKW67_09205: beta-N-acetylhexosaminidase [K12373; EC 3.2.1.52]
* HKW67_09295: family 20 glycosylhydrolase [K12373; EC 3.2.1.52]
